One subsystem of Gut microbiome atlas model msp_0695, a genome-scale metabolic model of unclassified Rhodospirillales (metagenomic species pangenome msp_0695): 6 reactions.
The model file names no subsystems; reactions are grouped by the subsystem or pathway that their identifiers have in BiGG, VMH, KEGG or MetaCyc, so a group may be only a fragment of its pathway.

1. (S)-3-Hydroxydodecanoyl-CoA hydro-lyase, EC 4.2.1.17, 4.2.1.74
   (S)-3-Hydroxydodecanoyl-CoA <-> H2O + (2E)-Dodecenoyl-CoA  (cytosol)

2. (S)-3-Hydroxyhexadecanoyl-CoA hydro-lyase, EC 4.2.1.17, 4.2.1.74
   (S)-3-Hydroxyhexadecanoyl-CoA <-> H2O + (2E)-Hexadecenoyl-CoA  (cytosol)

3. (S)-3-Hydroxytetradecanoyl-CoA hydro-lyase, EC 4.2.1.17, 4.2.1.74
   (S)-3-Hydroxytetradecanoyl-CoA <-> H2O + (2E)-Tetradecenoyl-CoA  (cytosol)

4. (S)-Hydroxydecanoyl-CoA hydro-lyase, EC 4.2.1.17, 4.2.1.74
   (S)-Hydroxydecanoyl-CoA <-> H2O + (2E)-Decenoyl-CoA  (cytosol)

5. (S)-Hydroxyoctanoyl-CoA hydro-lyase, EC 4.2.1.17, 4.2.1.74
   (S)-Hydroxyoctanoyl-CoA <-> H2O + (2E)-Octenoyl-CoA  (cytosol)

6. (S)-Hydroxyhexanoyl-CoA hydro-lyase, EC 4.2.1.17, 4.2.1.74
   (S)-Hydroxyhexanoyl-CoA <-> H2O + (2E)-Hexenoyl-CoA  (cytosol)

Subsystem: Fatty acid elongation